Galactose metabolism in Corynebacterium falsenii

Class: Carbohydrate metabolism. Proteins placed by automatic annotation (unreviewed entries).

Member: UDP-glucose--hexose-1-phosphate uridylyltransferase (EC 2.7.7.12). Genes: galT (D3M95_10080, A0A418Q532)
  alpha-D-galactose 1-phosphate + UDP-alpha-D-glucose = alpha-D-glucose 1-phosphate + UDP-alpha-D-galactose [RHEA:13989]
Member: UDP-glucose 4-epimerase (EC 5.1.3.2). Genes: galE (D3M95_04475, A0A418Q8N1)
  UDP-alpha-D-glucose = UDP-alpha-D-galactose [RHEA:22168]
